7,8-dihydroneopterin triphosphate biosynthesis in Candida albicans SC5314

Class: Cofactor biosynthesis. Proteins placed by automatic annotation (unreviewed entries).

Other members. Genes: CAALFM_C504720CA (A0A1D8PP19)
